Organism: Mus musculus
Source: Rat Genome Database disease ontology annotations
Evidence codes: ISO sequence orthology

Genes annotated directly (3):
- Apc (APC, WNT signaling pathway regulator): ISO from OMIM; ISO from ClinVar PMID:10051640; ISO from ClinVar PMID:28179481
- Mutyh (mutY DNA glycosylase): ISO from ClinVar PMID:12606733
- Stk11 (serine/threonine kinase 11): ISO from ClinVar PMID:25741868

Disease: familial adenomatous polyposis 1
A familial adenomatous polyposis that is characterized by predisposition to cancer and that has material basis in heterozygous mutation in the APC gene on chromosome 5q22. Affected individuals usually develop hundreds to thousands of adenomatous polyps of the colon and rectum, a small proportion of which will progress to colorectal carcinoma if not surgically treated.
Identifier: DOID:0080409
Synonyms: adenocarcinoma in adenomatous polyposis coli; FAP1
Parent terms: is a familial adenomatous polyposis; is a autosomal dominant disease
